Thymidylate biosynthesis in Basilea psittacipulmonis DSM 24701

Genome GCF_000743945.1 (Betaproteobacteria); 4 of 7 orthologous groups present.

- Dcd, dCTP deaminase (COG0717; EC 3.5.4.13): IX83_RS03110 (WP_038499078.1, 187 aa)
  dCTP + H2O + H(+) = dUTP + NH4(+)
- Dut, dUTP pyrophosphatase (dUTPase) (COG0756; EC 3.6.1.23): IX83_RS05105 (WP_038499897.1, 148 aa)
  dUTP + H2O = dUMP + diphosphate + H(+)
- ThyA, Thymidylate synthase (COG0207; EC 2.1.1.45): IX83_RS03195 (WP_038499124.1, 265 aa)
  dUMP + (6R)-5,10-methylene-5,6,7,8-tetrahydrofolate = 7,8-dihydrofolate + dTMP
- Tmk, Thymidylate kinase (COG0125; EC 2.7.4.9): IX83_RS04450 (WP_038499680.1, 201 aa)
  dTMP + ATP = dTDP + ADP
Not found in this genome: NrdD (COG1328), Dut2 (COG4508), ThyX (COG1351)
